# Chromatin organisation > nucleosome remodeling > SWR1 chromatin remodeling complex > helicase component RVB

Organism: Oryza brachyantha
Source: MapMan bin assignment (PLAZA 5.0)

Genes assigned to this bin (3):
- LOC102716145 (ruvB-like 2)
- LOC102705089 (ruvB-like protein 1)
- OB09G15850

Identifier: 12.4.4.5
Parent bin: Chromatin organisation > nucleosome remodeling > SWR1 chromatin remodeling complex
